UMP biosynthesis via de novo pathway in Methylacidimicrobium tartarophylax

Class: Pyrimidine metabolism. Proteins placed by automatic annotation (unreviewed entries).

Sub-pathway: (S)-dihydroorotate from bicarbonate
Step 1 of 3: carbamoyl-phosphate synthase (glutamine-hydrolyzing) (EC 6.3.5.5); glutaminase (EC 3.5.1.2). Genes: carA (MAMT_00605, A0A5E6M7L3)
  hydrogencarbonate + L-glutamine + 2 ATP + H2O = carbamoyl phosphate + L-glutamate + 2 ADP + phosphate + 2 H(+) [RHEA:18633]
  L-glutamine + H2O = L-glutamate + NH4(+) [RHEA:15889]
Step 1 of 3: carbamoyl-phosphate synthase (glutamine-hydrolyzing) (EC 6.3.5.5); carbamoyl-phosphate synthase (ammonia) (EC 6.3.4.16). Genes: carB (MAMT_01143, A0A5E6MDI2)
  hydrogencarbonate + L-glutamine + 2 ATP + H2O = carbamoyl phosphate + L-glutamate + 2 ADP + phosphate + 2 H(+) [RHEA:18633]
  hydrogencarbonate + NH4(+) + 2 ATP = carbamoyl phosphate + 2 ADP + phosphate + 2 H(+) [RHEA:18029]
Step 2 of 3: aspartate carbamoyltransferase (EC 2.1.3.2). Genes: pyrB (MAMT_00607, A0A5E6M842)
  carbamoyl phosphate + L-aspartate = N-carbamoyl-L-aspartate + phosphate + H(+) [RHEA:20013]
Step 3 of 3: dihydroorotase (EC 3.5.2.3). Genes: URA4 (MAMT_00606, A0A5E6MH05)
  (S)-dihydroorotate + H2O = N-carbamoyl-L-aspartate + H(+) [RHEA:24296]

Sub-pathway: orotate from (S)-dihydroorotate (quinone route)
Step 1 of 1: dihydroorotate dehydrogenase (quinone) (EC 1.3.5.2). Genes: DHODH (MAMT_00373, A0A5E6M7G9)
  (S)-dihydroorotate + a quinone = orotate + a quinol [RHEA:30187]

Sub-pathway: UMP from orotate
Step 1 of 2: orotate phosphoribosyltransferase (EC 2.4.2.10). Genes: pyrE (MAMT_01532, A0A5E6MCW4)
  orotidine 5'-phosphate + diphosphate = orotate + 5-phospho-alpha-D-ribose 1-diphosphate [RHEA:10380]
Step 2 of 2: orotidine-5'-phosphate decarboxylase (EC 4.1.1.23). Genes: pyrF (MAMT_02214, A0A5E6MR35)
  orotidine 5'-phosphate + H(+) = UMP + CO2 [RHEA:11596]

Not placed at a step:
Other members. Genes: pyrD (MAMT_00967, A0A5E6M951), pyrD (MAMT_00634, A0A5E6MCG9)
